Chorismate biosynthesis in Catalinimonas alkaloidigena

Class: Metabolic intermediate biosynthesis. Proteins placed by automatic annotation (unreviewed entries).

Sub-pathway: chorismate from D-erythrose 4-phosphate and phosphoenolpyruvate
Step 3 of 7: 3-dehydroquinate dehydratase (EC 4.2.1.10). Genes: aroQ (SAMN05421823_104449, A0A1G9HJ62)
  3-dehydroquinate = 3-dehydroshikimate + H2O [RHEA:21096]
Step 5 of 7: shikimate kinase (EC 2.7.1.71). Genes: aroK (SAMN05421823_10895, A0A1G9MUX3)
  shikimate + ATP = 3-phosphoshikimate + ADP + H(+) [RHEA:13121]
Step 6 of 7: 3-phosphoshikimate 1-carboxyvinyltransferase (EC 2.5.1.19). Genes: aroA (SAMN05421823_102238, A0A1G9ABK8)
  3-phosphoshikimate + phosphoenolpyruvate = 5-O-(1-carboxyvinyl)-3-phosphoshikimate + phosphate [RHEA:21256]
Step 7 of 7: chorismate synthase (EC 4.2.3.5). Genes: aroC (SAMN05421823_108116, A0A1G9MX83)
  5-O-(1-carboxyvinyl)-3-phosphoshikimate = chorismate + phosphate [RHEA:21020]
